Sulfur metabolism in Shigella flexneri 5a str M90T
Subsystem of AGORA2 Shigella flexneri 5a str M90T, a genome-scale metabolic model of Shigella flexneri 5a str M90T, version 2.01. It holds 8 reactions and 10 genes.

- Menaquinol 8 + Phosphoadenosine phosphosulfate -> 2 proton + Menaquinone 8 + adenosine 3,5-bismonophosphate(4-) + Sulfite in the cytosol. Adenosine phosphosulfate reductase (Menaquinol) (EC 1.8.4.8), encoded by 1086030.3.2989_12.peg.
- 5 proton + 3 Nicotinamide adenine dinucleotide phosphate - reduced + Sulfite -> 3 Water + Hydrogen sulfide + 3 Nicotinamide adenine dinucleotide phosphate in the cytosol. sulfite reductase (NADPH2) (EC 1.8.1.2), encoded by 1086030.3.2987_15.peg or 1086030.3.2988_14.peg.
- hydrogen cyanide + thiosulfate(2-) <-> proton + Sulfite + thiocyanate in the cytosol. Thiosulfate Sulfurtransferase (EC 2.8.1.1), encoded by Shigella_flexneri_5a_str_M90T__.RAST.CDS.4637.
- ATP + GTP + Water + sulfate -> 5-adenylyl sulfate(2-) + GDP + hydrogenphosphate + Diphosphate in the cytosol. Sulfate adenyltransferase (EC 2.7.7.4), encoded by Shigella_flexneri_5a_str_M90T__.RAST.CDS.433 and Shigella_flexneri_5a_str_M90T__.RAST.CDS.432.
- 2-Oxoglutarate + O2 + Taurine -> Aminoacetaldehyde + Carbon dioxide + proton + Sulfite + Succinate in the cytosol. Taurine dioxygenase (EC 1.14.11.17), encoded by Shigella_flexneri_5a_str_M90T__.RAST.CDS.3187.
- Reduced FMN + O2 + Taurine -> Aminoacetaldehyde + FMN + Water + proton + Sulfite in the cytosol. FMN-dependent monooxygenase taurine, encoded by Shigella_flexneri_5a_str_M90T__.RAST.CDS.2499.
- Water + Phosphoadenosine phosphosulfate + Reduced thioredoxin -> AMP + 2 proton + hydrogenphosphate + Sulfite + Oxidized thioredoxin in the cytosol. AMP,sulfite:thioredoxin-disulfide oxidoreductase(adenosine-5-phosphosulfate-forming) (EC 1.8.4.10), encoded by unknown gene and Shigella_flexneri_5a_str_M90T__.RAST.CDS.437.
- proton + Nicotinamide adenine dinucleotide phosphate - reduced + Oxidized thioredoxin <-> Nicotinamide adenine dinucleotide phosphate + Reduced thioredoxin in the cytosol. Thioredoxin reductase (EC 1.8.1.9), encoded by Shigella_flexneri_5a_str_M90T__.RAST.CDS.2569.